Pathway: beta-Lactam resistance - Macrococcus psychrotolerans
KEGG pathway mpsh01501
Organism: Macrococcus psychrotolerans (Prokaryotes > Bacteria > Bacilli > Macrococcus)
Projected from a reference pathway through KEGG orthologs, so not all of it need apply to this organism.
Only part of this genome's gene assignments is listed here.
Class: Human Diseases > Drug resistance: antimicrobial

Interactions and regulation (reference wiring, genes placed by orthology):
beta-Lactam antibiotics inhibits QA539_05675 [mrcA] and QA539_07325 [pbp1b].

Genes:
nagZ (QA539_06745): (GenBank) beta-N-acetylhexosaminidase [K01207; EC 3.2.1.52]
QA539_07325: transglycosylase domain-containing protein [K03693]
QA539_05675: transglycosylase domain-containing protein [K05366; EC 2.4.99.28, 3.4.16.4]
